Tricarboxylic acid cycle in Arcanobacterium buesumense

Class: Carbohydrate metabolism. Proteins placed by automatic annotation (unreviewed entries).

Sub-pathway: (S)-malate from fumarate
Step 1 of 1: fumarate hydratase (EC 4.2.1.2). Genes: fumC (HC352_06830, A0A6H2EME9)
  (S)-malate = fumarate + H2O [RHEA:12460]

Sub-pathway: isocitrate from oxaloacetate
Step 1 of 2: citrate synthase (unknown stereospecificity) (EC 2.3.3.16); citrate (Si)-synthase (EC 2.3.3.1). Genes: HC352_07390 (A0A6H2EMP8)
  oxaloacetate + acetyl-CoA + H2O = citrate + CoA + H(+) [RHEA:16845]
Step 2 of 2: aconitate hydratase (EC 4.2.1.3). Genes: acnA (HC352_03770, A0A6H2EKE7)
  citrate = D-threo-isocitrate [RHEA:10336]

Sub-pathway: succinyl-CoA from 2-oxoglutarate (dehydrogenase route)
Step 1 of 1: dihydrolipoyllysine-residue succinyltransferase (EC 2.3.1.61); oxoglutarate dehydrogenase (succinyl-transferring) (EC 1.2.4.2). Genes: HC352_01685 (A0A6H2EIG6)
  N(6)-[(R)-dihydrolipoyl]-L-lysyl-[protein] + succinyl-CoA = N(6)-[(R)-S(8)-succinyldihydrolipoyl]-L-lysyl-[protein] + CoA [RHEA:15213]
  N(6)-[(R)-lipoyl]-L-lysyl-[protein] + 2-oxoglutarate + H(+) = N(6)-[(R)-S(8)-succinyldihydrolipoyl]-L-lysyl-[protein] + CO2 [RHEA:12188]

Sub-pathway: succinate from succinyl-CoA (ligase route)
Step 1 of 1: succinate--CoA ligase (ADP-forming) (EC 6.2.1.5); succinate--CoA ligase (GDP-forming) (EC 6.2.1.4). Genes: sucD (HC352_06670, A0A6H2EMC3), sucC (HC352_06675, A0A6H2EMC6)
  succinate + ATP + CoA = succinyl-CoA + ADP + phosphate [RHEA:17661]
  GTP + succinate + CoA = succinyl-CoA + GDP + phosphate [RHEA:22120]
